Organism: Avicennia marina
Source: MapMan bin assignment (PLAZA 5.0)

PRC2 complex (25):
MSTRG.10740, MSTRG.11007, MSTRG.16536, MSTRG.16676, MSTRG.17164, MSTRG.18098, MSTRG.19712, MSTRG.20221, MSTRG.22608, MSTRG.23666, MSTRG.23736, MSTRG.26217, MSTRG.26935, MSTRG.28182, MSTRG.31, MSTRG.4198, MSTRG.4909, MSTRG.5240, MSTRG.6225, MSTRG.6890, MSTRG.7634, MSTRG.8403, MSTRG.8580, MSTRG.9493, MSTRG.9840

MapMan bin: Chromatin organisation > post-translational histone modification > histone lysine methylation > class-I histone methyltransferase activities
Identifier: 12.3.3.2
Parent bin: Chromatin organisation > post-translational histone modification > histone lysine methylation
Child terms with annotated genes: Chromatin organisation > post-translational histone modification > histone lysine methylation > class-I histone methyltransferase activities > PRC2 histone methylation complex (25)
